Pathway: Nucleotide excision repair - Mycolicibacterium boenickei
KEGG pathway mbok03420
Organism: Mycolicibacterium boenickei (Prokaryotes > Bacteria > Actinomycetota > Mycolicibacterium)
Derived from the reference map by orthology, which does not show that the pathway is active here.
Class: Genetic Information Processing > Replication and repair

[Genes]
  mfd (MBOE_25480): transcription-repair-coupling factor [K03723; EC 5.6.2.4]
  uvrA (MBOE_38920): UvrABC system protein A [K03701]
  uvrB (MBOE_38850): UvrABC system protein B [K03702]
  uvrC (MBOE_45610): UvrABC system protein C [K03703]
  pcrA (MBOE_24160): DNA helicase [K03657; EC 5.6.2.4]
  MBOE_55010: DNA helicase [K03657; EC 5.6.2.4]
  MBOE_55160: ATP-dependent DNA helicase [K03657; EC 5.6.2.4]
  MBOE_38770: DNA polymerase I [K02335; EC 2.7.7.7]
  ligA (MBOE_51840): DNA ligase A [K01972; EC 6.5.1.2]
  MBOE_22300: helicase [K10843; EC 5.6.2.4]
